Organism: Paracoccus laeviglucosivorans. Proteins placed by automatic annotation (unreviewed entries).

Sub-pathway: L-tryptophan from chorismate
Step 1 of 5: anthranilate synthase (EC 4.1.3.27). Genes: trpE (SAMN06265221_101156, A0A521AIL6)
  chorismate + L-glutamine = anthranilate + pyruvate + L-glutamate + H(+) [RHEA:21732]
Step 2 of 5: anthranilate phosphoribosyltransferase (EC 2.4.2.18). Genes: trpD (SAMN06265221_101161, A0A521AIT7)
  N-(5-phospho-beta-D-ribosyl)anthranilate + diphosphate = 5-phospho-alpha-D-ribose 1-diphosphate + anthranilate [RHEA:11768]
Step 3 of 5: phosphoribosylanthranilate isomerase (EC 5.3.1.24). Genes: trpF (SAMN06265221_106137, A0A521D5Q0)
  N-(5-phospho-beta-D-ribosyl)anthranilate = 1-(2-carboxyphenylamino)-1-deoxy-D-ribulose 5-phosphate [RHEA:21540]
Step 4 of 5: indole-3-glycerol-phosphate synthase (EC 4.1.1.48). Genes: trpC (SAMN06265221_101163, A0A521AJ48)
  1-(2-carboxyphenylamino)-1-deoxy-D-ribulose 5-phosphate + H(+) = (1S,2R)-1-C-(indol-3-yl)glycerol 3-phosphate + CO2 + H2O [RHEA:23476]
Step 5 of 5: tryptophan synthase (EC 4.2.1.20). Genes: trpB (SAMN06265221_104116, A0A521CA19), trpA (SAMN06265221_113107, A0A521EJT2)
  (1S,2R)-1-C-(indol-3-yl)glycerol 3-phosphate + L-serine = D-glyceraldehyde 3-phosphate + L-tryptophan + H2O [RHEA:10532]

Pathway: L-tryptophan biosynthesis (amino-acid biosynthesis) in Paracoccus laeviglucosivorans.
